Pathway: Glycine, serine and threonine metabolism - Mesomycoplasma hyorhinis HUB-1
KEGG pathway mhr00260
Organism: Mesomycoplasma hyorhinis HUB-1 (Prokaryotes > Bacteria > Mycoplasmatota > Mesomycoplasma)
Projected from a reference pathway through KEGG orthologs, so not all of it need apply to this organism.
Class: Metabolism > Amino acid metabolism

Reactions
- Glycine <=> L-Serine. 5,10-Methylenetetrahydrofolate + Glycine + H2O <=> Tetrahydrofolate + L-Serine (R00945, EC 2.1.2.1). Catalysed by glycine hydroxymethyltransferase: glyA (MHR_0158).
- Dihydrolipoylprotein => Lipoylprotein. Dihydrolipoylprotein + NAD+ <=> Lipoylprotein + NADH + H+ (R03815, EC 1.8.1.4). Catalysed by dihydrolipoyl dehydrogenase: MHR_0008, pdhD (MHR_0514).
- 2-Phospho-D-glycerate <=> 3-Phospho-D-glycerate (R01518, EC 5.4.2.12). Catalysed by 2,3-bisphosphoglycerate-independent phosphoglycerate mutase: gpmI (MHR_0599).
